Organism: Sequoiadendron giganteum
Source: MapMan bin assignment (PLAZA 5.0)

Genes assigned to this bin (1):
- SEGI_39166

MapMan bin: Cellular respiration > tricarboxylic acid cycle > citrate synthase
Identifier: 2.3.1
Parent bin: Cellular respiration > tricarboxylic acid cycle
